One subsystem of 1702285.3 (emmamglass/ProbioticsAndWomensHealth), a genome-scale metabolic model of Intestinimonas gabonensis: 9 reactions and 25 genes.
The model file names no subsystems; reactions are grouped by the subsystem or pathway that their identifiers have in BiGG, VMH, KEGG or MetaCyc, so a group may be only a fragment of its pathway.
Identifiers like puf:UFO1_0089 are KEGG genes, often of other species, which seem to stand in for this genome's matching genes.

1. Acetoacetyl-CoA:acetate CoA-transferase, EC 2.8.3.-, 2.8.3.8
   Acetate + Acetoacetyl-CoA <=> Acetyl-CoA + Acetoacetate  (cytosol)
   Genes: puf:UFO1_0089 or ibu:IB211_02976 or ibu:IB211_02421c or ibu:IB211_02422c or ibu:IB211_02977 or ibu:IB211_03339 or fpla:A4U99_00280 or rin:ACS15_5793

2. ATP:propanoate phosphotransferase, EC 2.7.2.1, 2.7.2.15
   Propionate + ATP <=> Propionyl phosphate + ADP  (cytosol)
   Genes: acom:CEW83_03290 or fpla:A4U99_04005

3. PTAALT-RXN, EC 2.3.1.-, 2.3.1.222, 2.3.1.8
   Phosphate + Propionyl-CoA <=> CoA + Propionyl phosphate  (cytosol)
   Genes: rtg:NCTC13098_06494 or fpla:A4U99_00030 or shi:Shel_11220 or fpla:A4U99_02280

4. Lactoyl-Coa:Propanoate Coa-Transferase, EC 2.8.3.-, 2.8.3.1
   Lactoyl-CoA + Propionate <=> L-Lactate + Propionyl-CoA  (cytosol)
   Genes: fpla:A4U99_15685 or cck:Ccar_01440

5. 2-Oxobutanoate formate lyase, EC 2.3.1.-, 2.3.1.54
   CoA + 2-Oxobutyrate <=> Formate + Propionyl-CoA  (cytosol)
   Genes: ecas:ECBG_00900 or ciu:G4D55_04630

6. 2-oxobutanoate:ferredoxin 2-oxidoreductase (CoA-propanoylating), EC 1.2.7.1, 1.2.7.2
   CoA + 2-Oxobutyrate + 2 Oxidizedferredoxin <=> CO2 + H+ + Propionyl-CoA + 2 Reducedferredoxin  (cytosol)
   Genes: ibu:IB211_00317c or ibu:IB211_00316c or ibu:IB211_00318c or ibu:IB211_00315c

7. Glycerone-Phosphate Phosphate-Lyase (Methylglyoxal-Forming), EC 4.2.3.3
   Glycerone-phosphate => Phosphate + 2-Oxopropanal  (cytosol)
   Genes: fpla:A4U99_00065

8. 2-Hydroxybutyrate:NAD+ oxidoreductase, EC 1.1.1.27
   2-Hydroxybutyrate + NAD <=> NADH + H+ + 2-Oxobutyrate  (cytosol)
   Genes: fpla:A4U99_11180

9. Propane-1,3-diol:NAD+ 1-oxidoreductase, EC 1.1.1.1, 1.1.1.202
   Propanal + NADH + H+ <=> Optal + NAD  (cytosol)
   Genes: fpla:A4U99_02240

Subsystem: Propanoate metabolism